Solute transport > carrier-mediated transport > MFS superfamily > organic phosphate/glycerol-3-phosphate permease (G3P)
Sequoiadendron giganteum, MapMan bin assignment (PLAZA 5.0)

Identifier: 24.2.2.8
Parent bin: Solute transport > carrier-mediated transport > MFS superfamily

Genes assigned to this bin (3):
- SEGI_21219
- SEGI_29457
- SEGI_00705
